S-methyl-L-methionine cycle

Organism: Corchorus capsularis
Source: CcapsularisCyc enzyme list, placed on PMN pathways by enzyme name (computationally predicted pathway/genome database)

Identifier: PWY-5441
Synonyms: SMM cycle
Pathway class: L-methionine Salvage
Evidence in the reference record: experimental
References: PMID 12692340, 10747987

Summary (from the reference record of this pathway):
S-methylmethionine (SMM) is synthesized from methionine by methionine S-methyltransferase (MMT), a unique enzyme to plants. SMM has been hypothesized to be an essential methyl donor or transport form of sulfur. These remain to be tested. The SMM cycle has been hypothesized to rectify overshoots in the conversion of free methionine required for protein biosynthesis to adenosylmethionine in the SAM cycle (S-adenosyl-L-methionine cycle II) by providing a way to convert the methionine moiety locked up in adenosylmethionine back to free methionine. Alternatively, the SMM cycle has been hypothesized to regulate the cellular adenosylmethionine level hence the methylation ratio. Characterization of an Arabidopsis MMT knock-out mutant, which has a significant higher level of adenosylmethionine content and unaltered free methionine pool, indicates the SMM cycle contributes to regulation of cellular methylation ratio rather than preventing depletion of free methionine. SMM cycle operates through out the plant, and consumes one-half of the adenosylmethionine produced in the Arabidopsis leaves.

Steps:
1. S-adenosyl-L-methionine + L-methionine => S-adenosyl-L-homocysteine + S-methyl-L-methionine (EC 2.1.1.12; METHIONINE-S-METHYLTRANSFERASE-RXN)
   enzyme: methionine S-methyltransferase, encoded by CCACVL1_19047
   follows step 2
2. L-homocysteine + S-methyl-L-methionine => 2 L-methionine + H+ (EC 2.1.1.10; MMUM-RXN)
   enzyme: homocysteine S-methyltransferase, encoded by CCACVL1_14909, CCACVL1_00434, CCACVL1_29649, CCACVL1_22969, CCACVL1_27700

Genes (6): CCACVL1_19047, CCACVL1_14909, CCACVL1_00434, CCACVL1_29649, CCACVL1_22969, CCACVL1_27700
